Organism: Marinibacterium profundimaris. Proteins placed by automatic annotation (unreviewed entries).

Sub-pathway: IMP from hypoxanthine
Step 1 of 1: hypoxanthine phosphoribosyltransferase (EC 2.4.2.8). Genes: ATO3_01605 (A0A225NSX7)
  IMP + diphosphate = hypoxanthine + 5-phospho-alpha-D-ribose 1-diphosphate [RHEA:17973]
  GMP + diphosphate = guanine + 5-phospho-alpha-D-ribose 1-diphosphate [RHEA:25424]

Pathway: IMP biosynthesis via salvage pathway (purine metabolism) in Marinibacterium profundimaris.
